Vesicle trafficking > post-Golgi trafficking > clathrin coated vesicle (CCV) machinery > AP-4 vacuole cargo adaptor complex
Saccharum spontaneum, MapMan bin assignment (PLAZA 5.0)

Identifier: 22.3.1.5
Parent bin: Vesicle trafficking > post-Golgi trafficking > clathrin coated vesicle (CCV) machinery
Child terms with annotated genes: Vesicle trafficking > post-Golgi trafficking > clathrin coated vesicle (CCV) machinery > AP-4 vacuole cargo adaptor complex > large subunit epsilon (AP4E) (2); Vesicle trafficking > post-Golgi trafficking > clathrin coated vesicle (CCV) machinery > AP-4 vacuole cargo adaptor complex > large subunit beta (AP4B) (4); Vesicle trafficking > post-Golgi trafficking > clathrin coated vesicle (CCV) machinery > AP-4 vacuole cargo adaptor complex > medium subunit mu (AP4M) (2); Vesicle trafficking > post-Golgi trafficking > clathrin coated vesicle (CCV) machinery > AP-4 vacuole cargo adaptor complex > small subunit sigma (AP4S) (2)

Vesicle trafficking > post-Golgi trafficking > clathrin coated vesicle (CCV) machinery > AP-4 vacuole cargo adaptor complex > large subunit epsilon (AP4E) (2):
- Sspon.03G0000530-1A
- Sspon.03G0000530-3C

Vesicle trafficking > post-Golgi trafficking > clathrin coated vesicle (CCV) machinery > AP-4 vacuole cargo adaptor complex > large subunit beta (AP4B) (4):
- Sspon.03G0005990-1P
- Sspon.03G0005990-1A
- Sspon.03G0005970-2D
- Sspon.03G0005990-2D

Vesicle trafficking > post-Golgi trafficking > clathrin coated vesicle (CCV) machinery > AP-4 vacuole cargo adaptor complex > medium subunit mu (AP4M) (2):
Sspon.05G0000160-2B, Sspon.02G0033920-2C

Vesicle trafficking > post-Golgi trafficking > clathrin coated vesicle (CCV) machinery > AP-4 vacuole cargo adaptor complex > small subunit sigma (AP4S) (2):
Sspon.06G0006870-1A Sspon.06G0006870-3D
